Organism: Oryza alta
Source: MapMan bin assignment (PLAZA 5.0)

Genes assigned to this bin (4):
GWHGAZTO050402, GWHGAZTO096883, GWHGAZTO049466, GWHGAZTO096064

MapMan bin: Protein biosynthesis > ribosome biogenesis > large ribosomal subunit (LSU) > LSU proteome > component RPL17
Identifier: 17.1.2.1.17
Parent bin: Protein biosynthesis > ribosome biogenesis > large ribosomal subunit (LSU) > LSU proteome
